Proline biosynthesis in Streptomyces coelicolor A3 2 CFB NBC 0001

Genome GCF_008931305.1 (Actinomycetota); 3 of 4 orthologous groups present.

- ProB, Glutamate 5-kinase (COG0263; EC 2.7.2.11): FQ762_RS13250 (WP_011028438.1, 374 aa)
- ProA, Gamma-glutamyl phosphate reductase (COG0014; EC 1.2.1.41): FQ762_RS13240 (WP_003976218.1, 428 aa)
- ProC, Pyrroline-5-carboxylate reductase (COG0345; EC 1.5.1.2): FQ762_RS17170 (WP_003975496.1, 270 aa)
Not found in this genome: OCDMu (COG2423)
